# Oxidative phosphorylation - Phototrophicus methaneseepsis
KEGG pathway pmet00190
Organism: Phototrophicus methaneseepsis (Prokaryotes > Bacteria > Chloroflexota > Phototrophicus)
Derived from the reference map by orthology, which does not show that the pathway is active here.
Class: Metabolism > Energy metabolism

[Genes]
* G4Y79_10380: NADH-quinone oxidoreductase subunit
* G4Y79_19795: NADH-quinone oxidoreductase subunit
* G4Y79_10385: NADH-quinone oxidoreductase subunit
* G4Y79_15020: NADH-quinone oxidoreductase subunit
* G4Y79_10390: NADH-quinone oxidoreductase subunit

[Modules complete in this genome]
* NADH:quinone oxidoreductase, prokaryotes (M00144)
* Cytochrome c oxidase, prokaryotes (M00155)
